# Biotin metabolism - Terrisporobacter mayombei
KEGG pathway tmy00780
Organism: Terrisporobacter mayombei (Prokaryotes > Bacteria > Clostridia > Terrisporobacter)
Genes are placed on KEGG's reference pathway by orthology. The organism may not use every step.
Class: Metabolism > Metabolism of cofactors and vitamins

Biotin biosynthesis, pimeloyl-ACP/CoA => biotin (module M00123, complete in this genome)
1. Pimeloyl-[acyl-carrier protein] => 8-Amino-7-oxononanoate. Pimeloyl-[acyl-carrier protein] + L-Alanine <=> 8-Amino-7-oxononanoate + Acyl-carrier protein + CO2 (R10124, EC 2.3.1.47). Catalysed by 8-amino-7-oxononanoate synthase: bioF (TEMA_34060).
2. New starting compound: Pimeloyl-CoA => 8-Amino-7-oxononanoate. Pimeloyl-CoA + L-Alanine <=> 8-Amino-7-oxononanoate + CoA + CO2 (R03210, EC 2.3.1.47). Catalysed by 8-amino-7-oxononanoate synthase: bioF.
3. 8-Amino-7-oxononanoate => 7,8-Diaminononanoate. S-Adenosyl-L-methionine + 8-Amino-7-oxononanoate <=> S-Adenosyl-4-methylthio-2-oxobutanoate + 7,8-Diaminononanoate (R03231, EC 2.6.1.62). Catalysed by adenosylmethionine---8-amino-7-oxononanoate aminotransferase: bioA (TEMA_34030).
4. 7,8-Diaminononanoate => Dethiobiotin. ATP + 7,8-Diaminononanoate + CO2 <=> ADP + Orthophosphate + Dethiobiotin (R03182, EC 6.3.3.3). Catalysed by dethiobiotin synthetase: bioD (TEMA_34020).
5. Dethiobiotin => Biotin. Dethiobiotin + Sulfur donor + 2 S-Adenosyl-L-methionine + 2 e- + 2 H+ <=> Biotin + 2 L-Methionine + 2 5'-Deoxyadenosine (R01078, EC 2.8.1.6). Catalysed by biotin synthase: TEMA_02470, bioB (TEMA_34010).

Pimeloyl-ACP biosynthesis, BioC-BioH pathway, malonyl-ACP => pimeloyl-ACP (module M00572, partly present)
1. Malonyl-[acyl-carrier protein] => Malonyl-[acp] methyl ester. Reaction R09543. No gene is listed for this step.
2. Malonyl-[acp] methyl ester => 3-Ketoglutaryl-[acp] methyl ester. Malonyl-[acp] methyl ester + Malonyl-[acyl-carrier protein] <=> 3-Ketoglutaryl-[acp] methyl ester + CO2 + Acyl-carrier protein (R10115, EC 2.3.1.179). Catalysed by 3-oxoacyl-[acyl-carrier-protein] synthase II: fabF (TEMA_35190).
3. 3-Ketoglutaryl-[acp] methyl ester => 3-Hydroxyglutaryl-[acp] methyl ester. 3-Ketoglutaryl-[acp] methyl ester + NADPH + H+ <=> 3-Hydroxyglutaryl-[acp] methyl ester + NADP+ (R10116, EC 1.1.1.100). Catalysed by 3-oxoacyl-[acyl-carrier protein] reductase: fabG_1 (TEMA_09050), fabG_2 (TEMA_35180).
4. 3-Hydroxyglutaryl-[acp] methyl ester => Enoylglutaryl-[acp] methyl ester. 3-Hydroxyglutaryl-[acp] methyl ester <=> Enoylglutaryl-[acp] methyl ester + H2O (R10117, EC 4.2.1.59). Catalysed by 3-hydroxyacyl-[acyl-carrier-protein] dehydratase: fabZ (TEMA_35210).
5. Enoylglutaryl-[acp] methyl ester => Glutaryl-[acp] methyl ester. Reaction R10118. No gene is listed for this step.
6. Glutaryl-[acp] methyl ester => 3-Ketopimeloyl-[acp] methyl ester. Glutaryl-[acp] methyl ester + Malonyl-[acyl-carrier protein] <=> 3-Ketopimeloyl-[acp] methyl ester + CO2 + Acyl-carrier protein (R10119, EC 2.3.1.179). Catalysed by 3-oxoacyl-[acyl-carrier-protein] synthase II: fabF.
7. 3-Ketopimeloyl-[acp] methyl ester => 3-Hydroxypimeloyl-[acp] methyl ester. 3-Ketopimeloyl-[acp] methyl ester + NADPH + H+ <=> 3-Hydroxypimeloyl-[acp] methyl ester + NADP+ (R10120, EC 1.1.1.100). Catalysed by 3-oxoacyl-[acyl-carrier protein] reductase: fabG_1, fabG_2.
8. 3-Hydroxypimeloyl-[acp] methyl ester => Enoylpimeloyl-[acp] methyl ester. 3-Hydroxypimeloyl-[acp] methyl ester <=> Enoylpimeloyl-[acp] methyl ester + H2O (R10121, EC 4.2.1.59). Catalysed by 3-hydroxyacyl-[acyl-carrier-protein] dehydratase: fabZ.
9. Enoylpimeloyl-[acp] methyl ester => Pimeloyl-[acyl-carrier protein] methyl ester. Reaction R10122. No gene is listed for this step.
10. Pimeloyl-[acyl-carrier protein] methyl ester => Pimeloyl-[acyl-carrier protein]. Reaction R09725. No gene is listed for this step.

Further reactions
  Pimelate => Pimeloyl-CoA. ATP + Pimelate + CoA <=> AMP + Diphosphate + Pimeloyl-CoA (R03209, EC 6.2.1.14). Catalysed by 6-carboxyhexanoate--CoA ligase: bioW (TEMA_34050).
  8-Amino-7-(carboxyamino)nonanoate => Dethiobiotin. 8-Amino-7-(carboxyamino)nonanoate + ATP <=> Dethiobiotin + ADP + Orthophosphate (R12934, EC 6.3.3.3). Catalysed by dethiobiotin synthetase: bioD.
  Biotin => Biotinyl-5'-AMP. ATP + Biotin <=> Diphosphate + Biotinyl-5'-AMP (R01074, EC 6.3.4.15). Catalysed by BirA family transcriptional regulator, biotin operon repressor / biotin---[acetyl-CoA-carboxylase] ligase: birA (TEMA_28370).
  Biotinyl-5'-AMP => Holo-[carboxylase]. Biotinyl-5'-AMP + Apo-[carboxylase] <=> AMP + Holo-[carboxylase] (R05145, EC 6.3.4.15). Catalysed by BirA family transcriptional regulator, biotin operon repressor / biotin---[acetyl-CoA-carboxylase] ligase: birA.

Modules complete in this genome
  Biotin biosynthesis, pimeloyl-ACP/CoA => biotin (M00123)
  Biotin biosynthesis, BioW pathway, pimelate => pimeloyl-CoA => biotin (M00577)
